# fam3c
Organism: Xenopus tropicalis
Protein name: Protein FAM3C

Receptors in cell-cell communication lists:
1. lifr: listed by ConnectomeDB2025; inferred from the human pair; PMID 30692635